Pathway: Valine, leucine and isoleucine degradation - Anoxybacillus gonensis
KEGG pathway agn00280
Organism: Anoxybacillus gonensis (Prokaryotes > Bacteria > Bacilli > Anoxybacillus)
Projected from a reference pathway through KEGG orthologs, so not all of it need apply to this organism.
Only part of this genome's gene assignments is listed here.
Class: Metabolism > Amino acid metabolism

[Leucine degradation, leucine => acetoacetate + acetyl-CoA (module M00036, partly present)]
1) L-Leucine <=> 4-Methyl-2-oxopentanoate. L-Leucine + 2-Oxoglutarate <=> 4-Methyl-2-oxopentanoate + L-Glutamate (R01090, EC 2.6.1.42). Catalysed by branched-chain amino acid aminotransferase: AFK25_11195.
2) 4-Methyl-2-oxopentanoate + Enzyme N6-(lipoyl)lysine => [Dihydrolipoyllysine-residue (2-methylpropanoyl)transferase] S-(3-methylbutanoyl)dihydrolipoyllysine. 4-Methyl-2-oxopentanoate + Thiamin diphosphate <=> 3-Methyl-1-hydroxybutyl-ThPP + CO2 (R07601, EC 1.2.4.4). Catalysed by 2-oxoisovalerate dehydrogenase E1 component subunit alpha: AFK25_09755; 2-oxoisovalerate dehydrogenase E1 component subunit beta: AFK25_09750. Then: 3-Methyl-1-hydroxybutyl-ThPP + Enzyme N6-(lipoyl)lysine <=> [Dihydrolipoyllysine-residue (2-methylpropanoyl)transferase] S-(3-methylbutanoyl)dihydrolipoyllysine + Thiamin diphosphate (R07602, EC 1.2.4.4). Catalysed by 2-oxoisovalerate dehydrogenase E1 component subunit alpha: AFK25_09755; 2-oxoisovalerate dehydrogenase E1 component subunit beta: AFK25_09750.
3) [Dihydrolipoyllysine-residue (2-methylpropanoyl)transferase] S-(3-methylbutanoyl)dihydrolipoyllysine => 3-Methylbutanoyl-CoA + Enzyme N6-(dihydrolipoyl)lysine. 3-Methylbutanoyl-CoA + Enzyme N6-(dihydrolipoyl)lysine <=> CoA + [Dihydrolipoyllysine-residue (2-methylpropanoyl)transferase] S-(3-methylbutanoyl)dihydrolipoyllysine (R04097, EC 2.3.1.168). Catalysed by 2-oxoisovalerate dehydrogenase E2 component (dihydrolipoyl transacylase): AFK25_09745.
4) Enzyme N6-(dihydrolipoyl)lysine => Enzyme N6-(lipoyl)lysine. Enzyme N6-(dihydrolipoyl)lysine + NAD+ <=> Enzyme N6-(lipoyl)lysine + NADH + H+ (R07618, EC 1.8.1.4). Catalysed by dihydrolipoyl dehydrogenase: AFK25_04875, AFK25_09760.
5) From the product of step 3: 3-Methylbutanoyl-CoA => 3-Methylcrotonyl-CoA. 3-Methylbutanoyl-CoA + FAD <=> 3-Methylcrotonyl-CoA + FADH2 (R04095, EC 1.3.8.7). Catalysed by acyl-CoA dehydrogenase: AFK25_06815.
6) 3-Methylcrotonyl-CoA => 3-Methylglutaconyl-CoA. Reaction R04138.
7) 3-Methylglutaconyl-CoA <=> (S)-3-Hydroxy-3-methylglutaryl-CoA. Reaction R02085.
8) (S)-3-Hydroxy-3-methylglutaryl-CoA => Acetoacetate. (S)-3-Hydroxy-3-methylglutaryl-CoA <=> Acetyl-CoA + Acetoacetate (R01360, EC 4.1.3.4). Catalysed by hydroxymethylglutaryl-CoA lyase: AFK25_01025.

[Propanoyl-CoA metabolism, propanoyl-CoA => succinyl-CoA (module M00741, partly present)]
1) Propanoyl-CoA => (S)-Methylmalonyl-CoA. ATP + Propanoyl-CoA + HCO3- <=> ADP + Orthophosphate + (S)-Methylmalonyl-CoA (R01859, EC 6.4.1.3). Catalysed by propionyl-CoA carboxylase beta subunit: AFK25_09710.
2) (S)-Methylmalonyl-CoA <=> (R)-Methylmalonyl-CoA. (R)-Methylmalonyl-CoA <=> (S)-Methylmalonyl-CoA (R02765, EC 5.1.99.1). Catalysed by methylmalonyl-CoA/ethylmalonyl-CoA epimerase: AFK25_09715.
3) (R)-Methylmalonyl-CoA <=> Succinyl-CoA (R00833, EC 5.4.99.2). Catalysed by methylmalonyl-CoA mutase: AFK25_09735, AFK25_09740.

[Further reactions]
L-Leucine <=> 4-Methyl-2-oxopentanoate. L-Leucine + H2O + NAD+ <=> 4-Methyl-2-oxopentanoate + Ammonia + NADH + H+ (R01088, EC 1.4.1.9). Catalysed by leucine dehydrogenase: AFK25_09770.
3-Methyl-2-oxobutanoic acid + Thiamin diphosphate => 2-Methyl-1-hydroxypropyl-ThPP. 3-Methyl-2-oxobutanoic acid + Thiamin diphosphate <=> 2-Methyl-1-hydroxypropyl-ThPP + CO2 (R07599, EC 1.2.4.4). Catalysed by 2-oxoisovalerate dehydrogenase E1 component subunit alpha: AFK25_09755; 2-oxoisovalerate dehydrogenase E1 component subunit beta: AFK25_09750.
2-Methyl-1-hydroxypropyl-ThPP + Enzyme N6-(lipoyl)lysine <=> [Dihydrolipoyllysine-residue (2-methylpropanoyl)transferase] S-(2-methylpropanoyl)dihydrolipoyllysine + Thiamin diphosphate (R07600, EC 1.2.4.4). Catalysed by 2-oxoisovalerate dehydrogenase E1 component subunit alpha: AFK25_09755; 2-oxoisovalerate dehydrogenase E1 component subunit beta: AFK25_09750.
(S)-3-Methyl-2-oxopentanoic acid + Thiamin diphosphate => 2-Methyl-1-hydroxybutyl-ThPP. (S)-3-Methyl-2-oxopentanoic acid + Thiamin diphosphate <=> 2-Methyl-1-hydroxybutyl-ThPP + CO2 (R07603, EC 1.2.4.4). Catalysed by 2-oxoisovalerate dehydrogenase E1 component subunit alpha: AFK25_09755; 2-oxoisovalerate dehydrogenase E1 component subunit beta: AFK25_09750.
Enzyme N6-(lipoyl)lysine + 2-Methyl-1-hydroxybutyl-ThPP => [Dihydrolipoyllysine-residue (2-methylpropanoyl)transferase] S-(2-methylbutanoyl)dihydrolipoyllysine + Thiamin diphosphate. 2-Methyl-1-hydroxybutyl-ThPP + Enzyme N6-(lipoyl)lysine <=> [Dihydrolipoyllysine-residue (2-methylpropanoyl)transferase] S-(2-methylbutanoyl)dihydrolipoyllysine + Thiamin diphosphate (R07604, EC 1.2.4.4). Catalysed by 2-oxoisovalerate dehydrogenase E1 component subunit alpha: AFK25_09755; 2-oxoisovalerate dehydrogenase E1 component subunit beta: AFK25_09750.
[Dihydrolipoyllysine-residue (2-methylpropanoyl)transferase] S-(2-methylbutanoyl)dihydrolipoyllysine => (S)-2-Methylbutanoyl-CoA + Enzyme N6-(dihydrolipoyl)lysine. (S)-2-Methylbutanoyl-CoA + Enzyme N6-(dihydrolipoyl)lysine <=> CoA + [Dihydrolipoyllysine-residue (2-methylpropanoyl)transferase] S-(2-methylbutanoyl)dihydrolipoyllysine (R03174, EC 2.3.1.168). Catalysed by 2-oxoisovalerate dehydrogenase E2 component (dihydrolipoyl transacylase): AFK25_09745.
(S)-2-Methylbutanoyl-CoA => 2-Methylbut-2-enoyl-CoA. (S)-2-Methylbutanoyl-CoA + Acceptor <=> 2-Methylbut-2-enoyl-CoA + Reduced acceptor (R03172, EC 1.3.8.1, 1.3.8.7). Catalysed by butyryl-CoA dehydrogenase: AFK25_14005; acyl-CoA dehydrogenase: AFK25_06815.
2-Methylacetoacetyl-CoA => Propanoyl-CoA + Acetyl-CoA. Propanoyl-CoA + Acetyl-CoA <=> CoA + 2-Methylacetoacetyl-CoA (R00927, EC 2.3.1.16). Catalysed by acetyl-CoA acyltransferase: AFK25_06835, AFK25_12805.
Acetyl-CoA <=> Acetoacetyl-CoA. 2 Acetyl-CoA <=> CoA + Acetoacetyl-CoA (R00238, EC 2.3.1.16, 2.3.1.9). Catalysed by acetyl-CoA C-acetyltransferase: AFK25_14020; acetyl-CoA acyltransferase: AFK25_06835, AFK25_12805.
[Dihydrolipoyllysine-residue (2-methylpropanoyl)transferase] S-(2-methylpropanoyl)dihydrolipoyllysine => 2-Methylpropanoyl-CoA + Enzyme N6-(dihydrolipoyl)lysine. 2-Methylpropanoyl-CoA + Enzyme N6-(dihydrolipoyl)lysine <=> CoA + [Dihydrolipoyllysine-residue (2-methylpropanoyl)transferase] S-(2-methylpropanoyl)dihydrolipoyllysine (R02662, EC 2.3.1.168). Catalysed by 2-oxoisovalerate dehydrogenase E2 component (dihydrolipoyl transacylase): AFK25_09745.
2-Methylpropanoyl-CoA => 2-Methylprop-2-enoyl-CoA. 2-Methylpropanoyl-CoA + Acceptor <=> 2-Methylprop-2-enoyl-CoA + Reduced acceptor (R02661, EC 1.3.8.1, 1.3.8.7). Catalysed by butyryl-CoA dehydrogenase: AFK25_14005; acyl-CoA dehydrogenase: AFK25_06815.
(S)-Methylmalonate semialdehyde => Methylmalonate. (S)-Methylmalonate semialdehyde + NAD+ + H2O <=> Methylmalonate + NADH + H+ (R03869, EC 1.2.1.3). Catalysed by aldehyde dehydrogenase (NAD+): AFK25_01430.
Acetoacetate => Acetoacetyl-CoA. ATP + Acetoacetate + CoA <=> AMP + Diphosphate + Acetoacetyl-CoA (R01357, EC 6.2.1.16). Catalysed by acetoacetyl-CoA synthetase: AFK25_08110.
L-Valine <=> 3-Methyl-2-oxobutanoic acid. L-Valine + 2-Oxoglutarate <=> 3-Methyl-2-oxobutanoic acid + L-Glutamate (R01214, EC 2.6.1.42). Catalysed by branched-chain amino acid aminotransferase: AFK25_11195.
L-Valine <=> 3-Methyl-2-oxobutanoic acid. L-Valine + H2O + NAD+ <=> 3-Methyl-2-oxobutanoic acid + Ammonia + NADH + H+ (R01434, EC 1.4.1.9). Catalysed by leucine dehydrogenase: AFK25_09770.
L-Isoleucine <=> (S)-3-Methyl-2-oxopentanoic acid. L-Isoleucine + 2-Oxoglutarate <=> (S)-3-Methyl-2-oxopentanoic acid + L-Glutamate (R02199, EC 2.6.1.42). Catalysed by branched-chain amino acid aminotransferase: AFK25_11195.
L-3-Aminoisobutanoate <=> (S)-Methylmalonate semialdehyde. L-3-Aminoisobutanoate + 2-Oxoglutarate <=> (S)-Methylmalonate semialdehyde + L-Glutamate (R04188, EC 2.6.1.22). Catalysed by 4-aminobutyrate aminotransferase / (S)-3-amino-2-methylpropionate transaminase / 5-aminovalerate transaminase: AFK25_08300.
